A KEGG organism pathway
Organism: Niabella yanshanensis (Prokaryotes > Bacteria > Bacteroidota > Niabella)
Genes are placed on KEGG's reference pathway by orthology. The organism may not use every step.

Reaction sequence 1:
1. Pyruvate => (R)-2-Methylmalate. Acetyl-CoA + Pyruvate + H2O <=> (R)-2-Methylmalate + CoA (R07399, EC 2.3.3.21). Catalysed by (R)-citramalate synthase: U0035_00570.
2. (R)-2-Methylmalate <=> 2-Methylmaleate. (R)-2-Methylmalate <=> 2-Methylmaleate + H2O (R03896, EC 4.2.1.35). Catalysed by 3-isopropylmalate/(R)-2-methylmalate dehydratase large subunit: leuC (U0035_00580); 3-isopropylmalate/(R)-2-methylmalate dehydratase small subunit: leuD (U0035_00575).
3. 2-Methylmaleate <=> D-erythro-3-Methylmalate. 2-Methylmaleate + H2O <=> D-erythro-3-Methylmalate (R03898, EC 4.2.1.35). Catalysed by 3-isopropylmalate/(R)-2-methylmalate dehydratase large subunit: leuC; 3-isopropylmalate/(R)-2-methylmalate dehydratase small subunit: leuD.
4. D-erythro-3-Methylmalate <=> 2-Oxobutanoate. 2-Oxobutanoate + CO2 + NADH + H+ <=> D-erythro-3-Methylmalate + NAD+ (R00994, EC 1.1.1.85). Catalysed by 3-isopropylmalate dehydrogenase: leuB (U0035_00560).

Further reactions:
Pyruvate => (S)-2-Acetolactate. (S)-2-Acetolactate + CO2 <=> 2 Pyruvate (R00226, EC 2.2.1.6). Catalysed by acetolactate synthase I/II/III large subunit: ilvB (U0035_18210); acetolactate synthase I/III small subunit: ilvN (U0035_18200).
Itaconate <=> Itaconyl-CoA. ATP + Itaconate + CoA <=> ADP + Orthophosphate + Itaconyl-CoA (R02404, EC 6.2.1.5). Catalysed by succinyl-CoA synthetase alpha subunit: sucD (U0035_08150); succinyl-CoA synthetase beta subunit: sucC (U0035_19015).

Name of this pathway: C5-Branched dibasic acid metabolism - Niabella yanshanensis
KEGG pathway nyn00660
Class: Metabolism > Carbohydrate metabolism

Modules complete in this genome:
Isoleucine biosynthesis, pyruvate => 2-oxobutanoate (M00535)
